Organism: Terribacillus halophilus. Proteins placed by automatic annotation (unreviewed entries).

Sub-pathway: glutaryl-CoA from L-lysine
Step 6 of 6: dihydrolipoyllysine-residue succinyltransferase (EC 2.3.1.61). Genes: SAMN05421663_11643 (A0A1G6WG98)
  N(6)-[(R)-dihydrolipoyl]-L-lysyl-[protein] + succinyl-CoA = N(6)-[(R)-S(8)-succinyldihydrolipoyl]-L-lysyl-[protein] + CoA [RHEA:15213]

Pathway: L-lysine degradation via saccharopine pathway (amino-acid degradation) in Terribacillus halophilus.
